IMP biosynthesis via salvage pathway in Ignavibacterium album JCM 16511

Class: Purine metabolism. Proteins placed by automatic annotation (unreviewed entries).

Sub-pathway: IMP from hypoxanthine
Step 1 of 1: hypoxanthine phosphoribosyltransferase (EC 2.4.2.8). Genes: hpt (IALB_2403, I0AM99)
  GMP + diphosphate = guanine + 5-phospho-alpha-D-ribose 1-diphosphate [RHEA:25424]
  IMP + diphosphate = hypoxanthine + 5-phospho-alpha-D-ribose 1-diphosphate [RHEA:17973]
